Chromatin organisation > post-translational histone modification > histone lysine methylation > class-I histone methyltransferase activities > PRC2 histone methylation complex > VRN/FIS/EMF core subcomplexes > component FIE
Triticum aestivum, MapMan bin assignment (PLAZA 5.0)

Identifier: 12.3.3.2.1.1.2
Parent bin: Chromatin organisation > post-translational histone modification > histone lysine methylation > class-I histone methyltransferase activities > PRC2 histone methylation complex > VRN/FIS/EMF core subcomplexes

Genes assigned to this bin (6):
- LOC123082994 (polycomb group protein FIE1-like)
- TraesCS7D03G0729800
- LOC123152022 (polycomb group protein FIE1-like)
- LOC123152038 (polycomb group protein FIE1-like)
- TraesCS7A03G0760100
- TraesCS7D03G0194000
